thiosulfate disproportionation IV (rhodanese)

Organism: Zea mays B97
Source: MaizeGDB_E2P2_B97 E2P2 pathway table (computationally predicted pathway/genome database)

Identifier: PWY-5350
Pathway class: Thiosulfate Disproportionation
Evidence in the reference record: experimental

Summary (from the reference record of this pathway):
Cyanide may be produced in plants during a number of biochemical processes including cyanogenic glucoside degradation and ethylene biosynthesis I (plants) (rev in ). Cyanide is quite toxic and plants need mechanisms to protect themselves from this compound. β-cyanoalanine synthases appear to play a primary role in cyanide detoxification in plants (shown in the cyanide degradation pathway), however, other mechansims, such as the thiosulfanate disproportionation depicted in this pathway, may also be part of the cyanide detoxification process. Although the majority of cyanide may be actively metabolised by plants, cyanide may also contribute to the regulation of several plant processes such as ethylene biosynthesis, nitrate assimiliation, and seed germination. Arabidopsis plants have been shown to have thiosulfate sulfurtransferase activity that increases during the 5th and 6th week of the plant growth period [PMID 17408957]. Several sulfurtransferase enzymes have been shown to accept thiosulfate as a substrate in vitro, including ST1 (3-mercaptopyruvate sulfurtransferase), ST2 (3-mercaptopyruvate sulfurtransferase), and ST16 (sulfurtransferase), however, based on their low activity with this substrate, these are not good candidates for participating in this pathway in vivo [PMID 12482606, 10951223]. However, STR18 shows a high degree of activity in vitro [PMID 12482606] and its expression levels are only detectable in 5 and 6 week-old plants, closely matching the rise in thiosulfate sulfurtransferase activity observed in mature plants [PMID 17408957].

Reactions in order:
1. thiosulfate + hydrogen cyanide => 2 H+ + sulfite + thiocyanate (EC 2.8.1.1; THIOSULFATE-SULFURTRANSFERASE-RXN; location: periplasm (sensu Gram-negative Bacteria), cytosol)
   enzyme: thiosulfate sulfurtransferase, encoded by Zm00018ab033360, Zm00018ab215470, Zm00018ab215930, Zm00018ab218150, Zm00018ab234840, Zm00018ab237360, Zm00018ab441100

Genes (7): Zm00018ab033360, Zm00018ab215470, Zm00018ab215930, Zm00018ab218150, Zm00018ab234840, Zm00018ab237360, Zm00018ab441100
